Butanoate metabolism in Alloscardovia criceti DSM 17774
Subsystem of EMBL GEMs Alloscardovia criceti DSM 17774, a genome-scale metabolic model of Alloscardovia criceti DSM 17774. It holds 3 reactions and 2 genes.
The model file names no subsystems; reactions are grouped by the subsystem or pathway that their identifiers have in BiGG, VMH, KEGG or MetaCyc, so a group may be only a fragment of its pathway.

1. Acetoin dehydrogenase (ACTD), EC 1.1.1.303
   NAD+ + R Acetoin -> H+ + NADH + Diacetyl  (cytosol)
   Genes: WP_018142397.1

2. Acetoin dehydrogenase (ACTDa)
   NADP+ + R Acetoin -> H+ + NADPH + Diacetyl  (cytosol)
   Genes: WP_018142397.1

3. HCO3 equilibration reaction (HCO3E), EC 4.2.1.1
   CO2 + H2O <-> H+ + Bicarbonate  (cytosol)
   Genes: WP_018142814.1 (can also be spontaneous)